EMBL GEMs Amycolatopsis sacchari DSM 44468: Methylglyoxal Metabolism
Organism: Amycolatopsis sacchari DSM 44468
5 reactions and 12 genes.
The model file names no subsystems; reactions are grouped by the subsystem or pathway that their identifiers have in BiGG, VMH, KEGG or MetaCyc, so a group may be only a fragment of its pathway.

- Dihydroxyacetone phosphate -> Methylglyoxal + Phosphate in the cytosol. Methylglyoxal synthase (EC 4.2.3.3), encoded by WP_091503514.1 (can also be spontaneous).
- H+ + Methylglyoxal + NADPH -> Acetol + NADP+ in the cytosol. Aldose reductase (methylglyoxal) (EC 1.1.1.-), encoded by WP_091504848.1 or WP_091509028.1 or WP_091510281.1 or WP_091511331.1 or WP_091511519.1 or WP_091513615.1.
- H+ + Methylglyoxal + NADPH -> L-Lactaldehyde + NADP+ in the cytosol. L-Lactaldehyde:NADP+ 1-oxidoreductase (EC 1.2.1.49), encoded by WP_091503861.1.
- Reduced glutathione + Methylglyoxal -> (R)-S-Lactoylglutathione in the cytosol. Lactoylglutathione lyase (EC 4.4.1.5), encoded by WP_091507954.1.
- H2O + (R)-S-Lactoylglutathione -> Reduced glutathione + H+ + D-Lactate in the cytosol. Hydroxyacylglutathione hydrolase (EC 3.1.2.6), encoded by WP_091508358.1 or WP_091509941.1 or WP_091513612.1.

Genes: WP_091504848.1, WP_091509028.1, WP_091510281.1, WP_091511331.1, WP_091511519.1, WP_091513615.1, WP_091508358.1, WP_091509941.1, WP_091513612.1, WP_091503861.1, WP_091507954.1, WP_091503514.1